# protein > degradation > ubiquitin;protein

Organism: Chlamydomonas reinhardtii
Source: MapMan bin assignment (MapMan 3, JGI v5.5)

protein > degradation > ubiquitin;protein > synthesis (2):
- CHLRE_01g007051v5 (ribosomal protein L40)
- CHLRE_06g273600v5 (ribosomal protein S27a)

Parent bin: protein > degradation
Child terms with annotated genes: protein > degradation > ubiquitin;protein > synthesis (2)
